Organism: Sporothrix brasiliensis 5110. Proteins placed by automatic annotation (unreviewed entries).

Member: molybdopterin-synthase adenylyltransferase (EC 2.7.7.80); molybdopterin synthase sulfurtransferase (EC 2.8.1.11). Genes: uba4 (SPBR_00191, A0A0C2J1F0)
  [molybdopterin-synthase sulfur-carrier protein]-C-terminal Gly-Gly + ATP + H(+) = [molybdopterin-synthase sulfur-carrier protein]-C-terminal Gly-Gly-AMP + diphosphate [RHEA:43616]
  [molybdopterin-synthase sulfur-carrier protein]-C-terminal Gly-Gly-AMP + S-sulfanyl-L-cysteinyl-[cysteine desulfurase] + AH2 = [molybdopterin-synthase sulfur-carrier protein]-C-terminal-Gly-aminoethanethioate + L-cysteinyl-[cysteine desulfurase] + A + AMP + 2 H(+) [RHEA:48612]
Member: tRNA carboxymethyluridine synthase (EC 2.3.1.311). Genes: SPBR_02634 (A0A0C2ISK7)
  uridine(34) in tRNA + acetyl-CoA + S-adenosyl-L-methionine + H2O = 5-(carboxymethyl)uridine(34) in tRNA + 5'-deoxyadenosine + L-methionine + CoA + 2 H(+) [RHEA:61020]
Other members. Genes: SPBR_00168 (A0A0C2EWE3), URM1 (SPBR_01114, A0A0C2IVT1), SPBR_03507 (A0A0C2J1A2), SPBR_03888 (A0A0C2J1R8), SPBR_02730 (A0A0C2J7K5), NCS6 (SPBR_05943, A0A0C2JBE9)

Pathway: 5-methoxycarbonylmethyl-2-thiouridine-tRNA biosynthesis (trna modification) in Sporothrix brasiliensis 5110.
